Path2Models BMID000000141930: Glycosphingolipid biosynthesis - globo series
Organism: Pyrenophora teres f. teres (strain 0-1)
2 reactions and 5 genes.
The model assigns no subsystems; reactions are grouped by the KEGG pathway of their KEGG reaction, so a group may be only a fragment of its pathway. Arrows are two-way because the pipeline did not curate directions.

1. Trihexosylceramide N-acetylhexosaminohydrolase (MNXR15589_i), EC 3.2.1.52
   H2O + N-acetyl-beta-D-galactosaminyl-(1->3)-alpha-D-galactosyl-(1->4)-beta-D-galactosyl-(1->4)-beta-D-glucosyl-(1<->1)-ceramide <-> N-acetyl-D-galactosamine + alpha-D-galactosyl-(1->4)-beta-D-galactosyl-(1->4)-D-glucosyl-(1<->1)-ceramide  (intracellular)
   Genes: PTT_00362 or PTT_07246

2. Trihexosylceramide galactohydrolase (MNXR35875_i), EC 3.2.1.22, 3.2.1.47
   lactosyl-N-acylsphingosine + D-galactopyranose <-> H2O + alpha-D-galactosyl-(1->4)-beta-D-galactosyl-(1->4)-D-glucosyl-(1<->1)-ceramide  (intracellular)
   Genes: PTT_04849 or PTT_16647 or PTT_19548